Siroheme biosynthesis in Salipiger thiooxidans

Class: Porphyrin-containing compound metabolism. Proteins placed by automatic annotation (unreviewed entries).

Other members. Genes: SAMN04488105_101265 (A0A1G7AQE5), SAMN04488105_10483 (A0A1G7D9N0), SAMN04488105_11062 (A0A1G7H5G8)
